Fatty acid biosynthesis - Gaoshiqia hydrogeniformans
KEGG pathway ghy00061
Organism: Gaoshiqia hydrogeniformans (Prokaryotes > Bacteria > Bacteroidota > Gaoshiqia)
The steps and any description are KEGG's general ones. This genome's genes are matched to them by orthology.
Only part of this genome's gene assignments is listed here.
Class: Metabolism > Lipid metabolism

Reactions:
* Acetyl-[acyl-carrier protein] + Malonyl-[acyl-carrier protein] => Acetoacetyl-[acp]. Acetyl-[acyl-carrier protein] + Malonyl-[acyl-carrier protein] <=> Acetoacetyl-[acp] + CO2 + Acyl-carrier protein (R04355, EC 2.3.1.179). Catalysed by 3-oxoacyl-[acyl-carrier-protein] synthase II: fabF (ACOIT5_03020).
* Butyryl-[acp] + Malonyl-[acyl-carrier protein] => 3-Oxohexanoyl-[acp]. Butyryl-[acp] + Malonyl-[acyl-carrier protein] <=> 3-Oxohexanoyl-[acp] + CO2 + Acyl-carrier protein (R04952, EC 2.3.1.179). Catalysed by 3-oxoacyl-[acyl-carrier-protein] synthase II: fabF.
* Hexanoyl-[acp] + Malonyl-[acyl-carrier protein] => 3-Oxooctanoyl-[acp]. Hexanoyl-[acp] + Malonyl-[acyl-carrier protein] <=> 3-Oxooctanoyl-[acp] + CO2 + Acyl-carrier protein (R04957, EC 2.3.1.179). Catalysed by 3-oxoacyl-[acyl-carrier-protein] synthase II: fabF.
* Octanoyl-[acp] + Malonyl-[acyl-carrier protein] => 3-Oxodecanoyl-[acp]. Octanoyl-[acp] + Malonyl-[acyl-carrier protein] <=> 3-Oxodecanoyl-[acp] + CO2 + Acyl-carrier protein (R04960, EC 2.3.1.179). Catalysed by 3-oxoacyl-[acyl-carrier-protein] synthase II: fabF.
* Decanoyl-[acp] + Malonyl-[acyl-carrier protein] => 3-Oxododecanoyl-[acp]. Decanoyl-[acp] + Malonyl-[acyl-carrier protein] <=> 3-Oxododecanoyl-[acp] + CO2 + Acyl-carrier protein (R04963, EC 2.3.1.179). Catalysed by 3-oxoacyl-[acyl-carrier-protein] synthase II: fabF.
* Dodecanoyl-[acyl-carrier protein] + Malonyl-[acyl-carrier protein] => 3-Oxotetradecanoyl-[acp]. Dodecanoyl-[acyl-carrier protein] + Malonyl-[acyl-carrier protein] <=> 3-Oxotetradecanoyl-[acp] + CO2 + Acyl-carrier protein (R04726, EC 2.3.1.179). Catalysed by 3-oxoacyl-[acyl-carrier-protein] synthase II: fabF.
* Tetradecanoyl-[acp] + Malonyl-[acyl-carrier protein] => 3-Oxohexadecanoyl-[acp]. Tetradecanoyl-[acp] + Malonyl-[acyl-carrier protein] <=> 3-Oxohexadecanoyl-[acp] + CO2 + Acyl-carrier protein (R04968, EC 2.3.1.179). Catalysed by 3-oxoacyl-[acyl-carrier-protein] synthase II: fabF.
* Acetyl-CoA <=> Malonyl-CoA. ATP + Acetyl-CoA + HCO3- <=> ADP + Orthophosphate + Malonyl-CoA (R00742, EC 6.4.1.2). Catalysed by acetyl-CoA carboxylase, biotin carboxylase subunit: accC (ACOIT5_15760).
* Malonyl-CoA => Malonyl-[acyl-carrier protein]. Malonyl-CoA + Acyl-carrier protein <=> CoA + Malonyl-[acyl-carrier protein] (R01626, EC 2.3.1.39). Catalysed by [acyl-carrier-protein] S-malonyltransferase: fabD (ACOIT5_19710).
* Hexadecanoic acid => Palmitoyl-CoA. ATP + Hexadecanoic acid + CoA <=> AMP + Palmitoyl-CoA + Diphosphate (R01280, EC 6.2.1.3). Catalysed by long-chain-fatty-acid---CoA ligase: ACOIT5_17655.
* Acyl-[acyl-carrier protein] + Malonyl-[acyl-carrier protein] => 3-Oxoacyl-[acyl-carrier protein]. Acyl-[acyl-carrier protein] + Malonyl-[acyl-carrier protein] <=> 3-Oxoacyl-[acyl-carrier protein] + CO2 + Acyl-carrier protein (R02768, EC 2.3.1.179). Catalysed by 3-oxoacyl-[acyl-carrier-protein] synthase II: fabF.
* Hexadecanoyl-[acp] + Malonyl-[acyl-carrier protein] => 3-Oxostearoyl-[acp]. Hexadecanoyl-[acp] + Malonyl-[acyl-carrier protein] <=> 3-Oxostearoyl-[acp] + Acyl-carrier protein + CO2 (R07762, EC 2.3.1.179). Catalysed by 3-oxoacyl-[acyl-carrier-protein] synthase II: fabF.
* Long-chain fatty acid => Long-chain acyl-CoA. ATP + Long-chain fatty acid + CoA <=> AMP + Diphosphate + Long-chain acyl-CoA (R00390, EC 6.2.1.3). Catalysed by long-chain-fatty-acid---CoA ligase: ACOIT5_17655.

Modules complete in this genome:
* beta-Oxidation, acyl-CoA synthesis (M00086)
* Fatty acid biosynthesis, elongation (M00083)
